One subsystem of EMBL GEMs Chryseobacterium molle DSM 18016, a genome-scale metabolic model of Chryseobacterium molle DSM 18016: 20 reactions and 20 genes.
The model file names no subsystems; reactions are grouped by the subsystem or pathway that their identifiers have in BiGG, VMH, KEGG or MetaCyc, so a group may be only a fragment of its pathway.

1. 3-deoxy-D-arabino-heptulosonate 7-phosphate synthetase, EC 2.5.1.54
   D-Erythrose 4-phosphate + H2O + Phosphoenolpyruvate → 2-Dehydro-3-deoxy-D-arabino-heptonate 7-phosphate + Phosphate  (cytosol)
   Genes: WP_072996123.1

2. 3-dehydroquinate synthase, EC 4.2.3.4
   2-Dehydro-3-deoxy-D-arabino-heptonate 7-phosphate → 3-Dehydroquinate + Phosphate  (cytosol)
   Genes: WP_072997185.1 or WP_072997836.1

3. 3-dehydroquinate dehydratase, irreversible, EC 4.2.1.10
   3-Dehydroquinate → 3-Dehydroshikimate + H2O  (cytosol)
   Genes: WP_072996661.1

4. Shikimate dehydrogenase, EC 1.1.1.282
   3-Dehydroshikimate + H+ + NADPH ⇌ NADP+ + Shikimate  (cytosol)
   Genes: WP_072995615.1

5. Shikimate kinase, EC 2.7.1.71
   ATP + Shikimate → ADP + H+ + Shikimate 5-phosphate  (cytosol)
   Genes: WP_072997836.1

6. 3-phosphoshikimate 1-carboxyvinyltransferase, EC 2.5.1.19
   Phosphoenolpyruvate + Shikimate 5-phosphate ⇌ 5-O-(1-Carboxyvinyl)-3-phosphoshikimate + Phosphate  (cytosol)
   Genes: WP_072996884.1

7. Chorismate synthase, EC 4.2.3.5
   5-O-(1-Carboxyvinyl)-3-phosphoshikimate → Chorismate + Phosphate  (cytosol)
   Genes: WP_072996851.1

8. Anthranilate synthase, EC 4.1.3.27
   Chorismate + L-Glutamine → Anthranilate + L-Glutamate + H+ + Pyruvate  (cytosol)
   Genes: WP_072999560.1 or WP_084081355.1 or (WP_073000096.1 and WP_084081355.1)

9. Anthranilate phosphoribosyltransferase, EC 2.4.2.18
   Anthranilate + 5-Phospho-alpha-D-ribose 1-diphosphate → Diphosphate + N-(5-Phospho-D-ribosyl)anthranilate  (cytosol)
   Genes: WP_072999560.1 or WP_084081355.1

10. Phosphoribosylanthranilate isomerase (irreversible), EC 5.3.1.24
   N-(5-Phospho-D-ribosyl)anthranilate → 1-(2-Carboxyphenylamino)-1-deoxy-D-ribulose 5-phosphate  (cytosol)
   Genes: WP_072999555.1

11. Indole-3-glycerol-phosphate synthase, EC 4.1.1.48
   1-(2-Carboxyphenylamino)-1-deoxy-D-ribulose 5-phosphate + H+ → C'-(3-Indolyl)-glycerol 3-phosphate + CO2 + H2O  (cytosol)
   Genes: WP_072999555.1 or WP_072999558.1

12. Tryptophan synthase (indoleglycerol phosphate), EC 4.2.1.20
   C'-(3-Indolyl)-glycerol 3-phosphate + L-Serine → Glyceraldehyde 3-phosphate + H2O + L-Tryptophan  (cytosol)
   Genes: WP_072999553.1 or (WP_072999553.1 and WP_073000094.1)

13. Tryptophanase (L-tryptophan), EC 4.1.99.1
   H2O + L-Tryptophan ⇌ Indole + Ammonium + Pyruvate  (cytosol)
   Genes: WP_072997362.1

14. Tryptophan synthase (indole), EC 4.2.1.20
   Indole + L-Serine → H2O + L-Tryptophan  (cytosol)
   Genes: WP_073000094.1

15. Tryptophan synthase (indoleglycerol phosphate), EC 4.2.1.20
   C'-(3-Indolyl)-glycerol 3-phosphate → Glyceraldehyde 3-phosphate + Indole  (cytosol)
   Genes: WP_072999553.1

16. Phenylalanine transaminase, EC 2.6.1.9
   2-Oxoglutarate + L-Phenylalanine ⇌ L-Glutamate + Phenylpyruvate  (cytosol)
   Genes: WP_072995762.1 or WP_072997482.1 or WP_073000581.1

17. Tyrosine transaminase, EC 2.6.1.1, 2.6.1.5, 2.6.1.57
   2-Oxoglutarate + L-Tyrosine ⇌ 3-(4-Hydroxyphenyl)pyruvate + L-Glutamate  (cytosol)
   Genes: WP_072995762.1 or WP_072997482.1

18. Chorismate mutase, EC 5.4.99.5
   Chorismate → Prephenate  (cytosol)
   Genes: WP_072996123.1

19. Prephenate dehydrogenase, EC 1.3.1.12
   NAD+ + Prephenate → 3-(4-Hydroxyphenyl)pyruvate + CO2 + NADH  (cytosol)
   Genes: WP_072999225.1

20. Prephenate dehydratase, EC 4.2.1.91
   H+ + Prephenate → CO2 + H2O + Phenylpyruvate  (cytosol)
   Genes: WP_072996337.1

Subsystem: Tyrosine, Tryptophan, and Phenylalanine Metabolism